(S)-3-hydroxy-3-methylglutaryl-CoA degradation in Chromobacterium sinusclupearum

Class: Metabolic intermediate metabolism. Proteins placed by automatic annotation (unreviewed entries).

Sub-pathway: acetoacetate from (S)-3-hydroxy-3-methylglutaryl-CoA
Step 1 of 1: hydroxymethylglutaryl-CoA lyase (EC 4.1.3.4). Genes: C2134_09020 (A0A2K4MPQ0)
  (3S)-3-hydroxy-3-methylglutaryl-CoA = acetoacetate + acetyl-CoA [RHEA:24404]
